Starch and sucrose metabolism - Catenulispora acidiphila
KEGG pathway cai00500
Organism: Catenulispora acidiphila (Prokaryotes > Bacteria > Actinomycetota > Catenulispora)
Derived from the reference map by orthology, which does not show that the pathway is active here.
Class: Metabolism > Carbohydrate metabolism

## Reactions
* D-Glucose 1-phosphate => UDP-glucose. UTP + D-Glucose 1-phosphate <=> Diphosphate + UDP-glucose (R00289, EC 2.7.7.9). Catalysed by UTP--glucose-1-phosphate uridylyltransferase: Caci_0112, Caci_2547, Caci_2629.
* D-Glucose => D-Glucose 6-phosphate. ATP + D-Glucose <=> ADP + D-Glucose 6-phosphate (R00299, EC 2.7.1.2). Catalysed by glucokinase: Caci_0661, Caci_2260, Caci_2663, Caci_5908, Caci_6063.
* D-Glucose 6-phosphate <=> D-Fructose 6-phosphate (R00771, EC 5.3.1.9). Catalysed by glucose-6-phosphate isomerase: Caci_7561.
* alpha,alpha'-Trehalose 6-phosphate => alpha,alpha-Trehalose. alpha,alpha'-Trehalose 6-phosphate + H2O <=> alpha,alpha-Trehalose + Orthophosphate (R02778, EC 3.1.3.12). Catalysed by trehalose 6-phosphate phosphatase: Caci_4324.
* alpha,alpha-Trehalose => alpha,alpha'-Trehalose 6-phosphate. alpha,alpha-Trehalose + Protein N(pi)-phospho-L-histidine <=> alpha,alpha'-Trehalose 6-phosphate + Protein histidine (R02780, EC 2.7.1.201). Catalysed by sugar PTS system EIIA component: Caci_8114.
* Cellulose => Cellobiose. Cellulose + H2O <=> Cellulose + Cellobiose (R02886, EC 3.2.1.91). Catalysed by cellulose 1,4-beta-cellobiosidase: Caci_4881, Caci_6683.
* Cellobiose => D-Glucose. Cellobiose + H2O <=> 2 D-Glucose (R00306, EC 3.2.1.21). Catalysed by beta-glucosidase: Caci_1609, Caci_3845, Caci_4883, Caci_5221, Caci_6130; beta-glucosidase: Caci_1349, Caci_5333.
* 6-Phospho-beta-D-glucosyl-(1,4)-D-glucose => D-Glucose 6-phosphate + D-Glucose. 6-Phospho-beta-D-glucosyl-(1,4)-D-glucose + H2O <=> D-Glucose + D-Glucose 6-phosphate (R00839, EC 3.2.1.86). Catalysed by 6-phospho-beta-glucosidase: Caci_7349.
* Cellulose => Cellodextrin. Cellulose + H2O <=> Cellulose + Cellodextrin (R11307, EC 3.2.1.4). Catalysed by endoglucanase: Caci_4876, Caci_5258, Caci_6555.
* Cellodextrin => Cellobiose + D-Glucose. Cellodextrin + (n-2) H2O <=> (n-2) D-Glucose + Cellobiose (R02887, EC 3.2.1.21). Catalysed by beta-glucosidase: Caci_1609, Caci_3845, Caci_4883, Caci_5221, Caci_6130; beta-glucosidase: Caci_1349, Caci_5333.
* Cellodextrin <=> Cellobiose (R11308, EC 3.2.1.4, 3.2.1.91). Catalysed by endoglucanase: Caci_4876, Caci_5258, Caci_6555; cellulose 1,4-beta-cellobiosidase: Caci_4881, Caci_6683.
* Starch => D-Glucose. Starch + H2O <=> D-Glucose + Starch (R01790, EC 3.2.1.3). Catalysed by glucoamylase: Caci_7155.
* Starch <=> Dextrin + Maltose (R02112, EC 3.2.1.1). Catalysed by alpha-amylase: Caci_4685.
* Maltose => D-Glucose. Maltose + H2O <=> 2 D-Glucose (R00028, EC 3.2.1.20). Catalysed by alpha-glucosidase: Caci_2111, Caci_3700, Caci_6968.
* Maltose => Maltose 6'-phosphate. Protein N(pi)-phospho-L-histidine + Maltose <=> Protein histidine + Maltose 6'-phosphate (R04111, EC 2.7.1.208). Catalysed by sugar PTS system EIIA component: Caci_8114.
* Dextrin => D-Glucose. Dextrin + H2O <=> D-Glucose + Dextrin (R01791, EC 3.2.1.3). Catalysed by glucoamylase: Caci_7155.
* Starch <=> Cyclomaltodextrin (R11260, EC 2.4.1.19). Catalysed by cyclomaltodextrin glucanotransferase: Caci_5853.
* Maltodextrin => Maltose. Maltodextrin + H2O <=> Maltose (R11262, EC 3.2.1.1). Catalysed by alpha-amylase: Caci_4685.
* Sucrose => D-Glucose + D-Fructose. Sucrose + H2O <=> D-Fructose + D-Glucose (R00801, EC 3.2.1.20). Catalysed by alpha-glucosidase: Caci_2111, Caci_3700, Caci_6968.
* D-Fructose => D-Fructose 6-phosphate. ATP + D-Fructose <=> ADP + D-Fructose 6-phosphate (R00760, EC 2.7.1.4). Catalysed by fructokinase: Caci_5753.
* Dextran <=> Isomaltose (R11309, EC 3.2.1.11). Catalysed by dextranase: Caci_6973.
* beta-D-Glucoside => D-Glucose. beta-D-Glucoside + H2O <=> D-Glucose + ROH (R03527, EC 3.2.1.21). Catalysed by beta-glucosidase: Caci_1609, Caci_3845, Caci_4883, Caci_5221, Caci_6130; beta-glucosidase: Caci_1349, Caci_5333.

## Modules complete in this genome
* Glycogen biosynthesis, glucose-1P => glycogen/starch (M00854)
